Exopolysaccharide biosynthesis - Alistipes indistinctus
KEGG pathway ait00543
Organism: Alistipes indistinctus (Prokaryotes > Bacteria > Bacteroidota > Alistipes)
The steps and any description are KEGG's general ones. This genome's genes are matched to them by orthology.
Class: Metabolism > Glycan biosynthesis and metabolism

Extracellular polysaccharides or exopolysaccharides (EPS) are diverse macromolecules synthesized by microorganisms and secreted into the surrounding environment. Major parts of biofilms for bacterial communities are formed by exopolysaccharides, such as colonic acid, alginate, Psl polysaccharide, poly-N-acetyl-glucosamine and vibrio polysaccharide. Other examples of EPSs include amylovoran and stewartan in plant-pathogenic bacteria, as well as industrially used xanthan.

Genes
- AI2BBH_03200: undecaprenyl-phosphate alpha-N-acetylglucosaminyl 1-phosphate transferase [K02851; EC 2.7.8.33, 2.7.8.35]
- AI2BBH_05450: undecaprenyl-phosphate alpha-N-acetylglucosaminyl 1-phosphate transferase [K02851; EC 2.7.8.33, 2.7.8.35]
- AI2BBH_07070: alginate O-acetyltransferase [K19294]
- AI2BBH_11250: hypothetical protein [K00640; EC 2.3.1.30]
